DTTP biosynthesis in Myxococcus xanthus DK 1622

Class: Pyrimidine metabolism. Proteins placed by automatic annotation (unreviewed entries).

Member: thymidylate synthase (EC 2.1.1.45). Genes: thyA (MXAN_5942, Q1CZU4)
  dUMP + (6R)-5,10-methylene-5,6,7,8-tetrahydrofolate = 7,8-dihydrofolate + dTMP [RHEA:12104]
